2-deoxy-D-ribose 1-phosphate degradation in Tenacibaculum singaporense

Class: Carbohydrate degradation. Proteins placed by automatic annotation (unreviewed entries).

Sub-pathway: D-glyceraldehyde 3-phosphate and acetaldehyde from 2-deoxy-alpha-D-ribose 1-phosphate
Step 2 of 2: deoxyribose-phosphate aldolase (EC 4.1.2.4). Genes: deoC (D6T69_06480, A0A3Q8RMV8)
  2-deoxy-D-ribose 5-phosphate = D-glyceraldehyde 3-phosphate + acetaldehyde [RHEA:12821]
